Pathway: Tryptophan metabolism - Pseudomonas danubii JDS02PS016
KEGG pathway pdan00380
Organism: Pseudomonas danubii JDS02PS016
Projected from a reference pathway through KEGG orthologs, so not all of it need apply to this organism.
Only part of this genome's gene assignments is listed here.
Class: Metabolism > Amino acid metabolism

Reactions
* 3-Hydroxyanthranilate => Cinnavalininate. 2 3-Hydroxyanthranilate + 4 Oxygen <=> Cinnavalininate + 2 Superoxide + 2 Hydrogen peroxide + 2 H+ (R02670, EC 1.11.1.21). Catalysed by catalase-peroxidase: katG (PFZ56_19085).
* 3-Indoleacetonitrile => (Indol-3-yl)acetamide. (Indol-3-yl)acetamide <=> 3-Indoleacetonitrile + H2O (R04020, EC 4.2.1.84). Catalysed by nitrile hydratase subunit alpha: nthA (PFZ56_00430); nitrile hydratase subunit beta: nthB (PFZ56_00435).
* 2-Oxoadipate => Glutaryl-CoA. 2-Oxoadipate + CoA + NAD+ <=> Glutaryl-CoA + CO2 + NADH + H+ (R01933, EC 1.2.1.-). Catalysed by dihydrolipoyl dehydrogenase: lpdA (PFZ56_07200), lpdA (PFZ56_14385), lpdA (PFZ56_18420); 2-oxoglutarate dehydrogenase E2 component (dihydrolipoamide succinyltransferase): odhB (PFZ56_14380).
* Crotonoyl-CoA => (S)-3-Hydroxybutanoyl-CoA. (S)-3-Hydroxybutanoyl-CoA <=> Crotonoyl-CoA + H2O (R03026, EC 4.2.1.17). Catalysed by 3-hydroxyacyl-CoA dehydrogenase / enoyl-CoA hydratase / 3-hydroxybutyryl-CoA epimerase / enoyl-CoA isomerase: fadB (PFZ56_15555).
* (S)-3-Hydroxybutanoyl-CoA => Acetoacetyl-CoA. (S)-3-Hydroxybutanoyl-CoA + NAD+ <=> Acetoacetyl-CoA + NADH + H+ (R01975, EC 1.1.1.35). Catalysed by 3-hydroxyacyl-CoA dehydrogenase / enoyl-CoA hydratase / 3-hydroxybutyryl-CoA epimerase / enoyl-CoA isomerase: fadB.
